Pathway: Tryptophan metabolism - Cellulomonas flavigena
KEGG pathway cfl00380
Organism: Cellulomonas flavigena (Prokaryotes > Bacteria > Actinomycetota > Cellulomonas)
Genes are placed on KEGG's reference pathway by orthology. The organism may not use every step.
Class: Metabolism > Amino acid metabolism

Reactions
- 3-Hydroxyanthranilate => Cinnavalininate. 2 3-Hydroxyanthranilate + 4 Oxygen <=> Cinnavalininate + 2 Superoxide + 2 Hydrogen peroxide + 2 H+ (R02670, EC 1.11.1.6). Catalysed by catalase: Cfla_1622, Cfla_2924.
- (Indol-3-yl)acetamide => Indole-3-acetate. (Indol-3-yl)acetamide + H2O <=> Indole-3-acetate + Ammonia (R03096, EC 3.5.1.4). Catalysed by amidase: Cfla_2780.
- 2-Oxoadipate => Glutaryl-CoA. 2-Oxoadipate + CoA + NAD+ <=> Glutaryl-CoA + CO2 + NADH + H+ (R01933, EC 1.2.1.-). Catalysed by dihydrolipoyl dehydrogenase: Cfla_2100.
- Acetoacetyl-CoA => Acetyl-CoA. 2 Acetyl-CoA <=> CoA + Acetoacetyl-CoA (R00238, EC 2.3.1.9). Catalysed by acetyl-CoA C-acetyltransferase: Cfla_0291, Cfla_2937.
